Tyrosine metabolism in Aestuariibacter aggregatus CGMCC 1 8995
Subsystem of EMBL GEMs Aestuariibacter aggregatus CGMCC 1 8995, a genome-scale metabolic model of Aestuariibacter aggregatus CGMCC 1 8995. It holds 6 reactions and 3 genes.
The model file names no subsystems; reactions are grouped by the subsystem or pathway that their identifiers have in BiGG, VMH, KEGG or MetaCyc, so a group may be only a fragment of its pathway.

1. 4 Hydroxyphenylpyruvateoxygen oxidoreductase, EC 1.13.11.27
   3-(4-Hydroxyphenyl)pyruvate + O2 -> CO2 + Homogentisate  (cytosol)
   Genes: WP_073318948.1

2. Homogentisateoxygen 1 2 oxidoreductase  decyclizing, EC 1.13.11.5
   O2 + Homogentisate -> H+ + 4 Maleylacetoacetate  (cytosol)

3. Maleylacetoacetate isomerase, EC 5.2.1.2
   4 Maleylacetoacetate -> 4 Fumarylacetoacetate  (cytosol)
   Genes: WP_073318940.1

4. Fumarylacetoacetase, EC 3.7.1.2
   H2O + 4 Fumarylacetoacetate -> Acetoacetate + Fumarate + H+  (cytosol)

5. 4 carboxy 2 hydroxymuconate 6 semialdehyde dehydrogenase, EC 1.2.1.60
   H2O + NAD+ + 2-Hydroxy-5-carboxymethylmuconate-Semialdehyde -> 2 H+ + NADH + 5-Carboxymethyl-2-hydroxymuconate  (cytosol)

6. 2-hydroxyhepta-2,4-diene-1,7-dioate isomerase
   2-Hydroxyhepta-2-4-dienedioate <-> 2-Oxohept-3-ene-1,7-dioate  (cytosol)
   Genes: WP_073324126.1

Genes: WP_073318948.1, WP_073324126.1, WP_073318940.1